Glycolysis in Pelobacter propionicus DSM 2379

Genome GCF_000015045.1 (Thermodesulfobacteriota); 11 of 18 orthologous groups present.

- Pgi, Glucose-6-phosphate isomerase (COG0166; EC 5.3.1.9): PPRO_RS06825 (WP_011735281.1, 529 aa)
  alpha-D-glucose 6-phosphate = beta-D-fructose 6-phosphate
- PfkA, 6-phosphofructokinase, ATP- or PPi-dependent (COG0205; EC 2.7.1.11;EC 2.7.1.90): PPRO_RS08185 (WP_011735536.1, 429 aa)
  beta-D-fructose 6-phosphate + ATP = beta-D-fructose 1,6-bisphosphate + ADP + H(+); beta-D-fructose 6-phosphate + diphosphate = beta-D-fructose 1,6-bisphosphate + phosphate + H(+)
- RbsK, 6-phosphofructokinase, ribokinase family (COG0524; EC 2.7.1.11): PPRO_RS02110 (WP_011734379.1, 305 aa)
  beta-D-fructose 6-phosphate + ATP = beta-D-fructose 1,6-bisphosphate + ADP + H(+)
- Fba, Fructose bisphosphate aldolase, class II (COG0191; EC 4.1.2.13): PPRO_RS09220 (WP_041532230.1, 341 aa), PPRO_RS16465 (WP_011737115.1, 426 aa)
  beta-D-fructose 1,6-bisphosphate = D-glyceraldehyde 3-phosphate + dihydroxyacetone phosphate
- TpiA, Triosephosphate isomerase (COG0149; EC 5.3.1.1): PPRO_RS08450 (WP_011735585.1, 251 aa)
  D-glyceraldehyde 3-phosphate = dihydroxyacetone phosphate
- GapA, Glyceraldehyde-3-phosphate dehydrogenase (COG0057; EC 1.2.1.12): PPRO_RS01665 (WP_011734291.1, 481 aa), PPRO_RS08440 (WP_011735583.1, 65 aa), PPRO_RS08545 (WP_011735603.1, 339 aa)
  D-glyceraldehyde 3-phosphate + phosphate + NAD(+) = (2R)-3-phospho-glyceroyl phosphate + NADH + H(+)
- Pgk, 3-phosphoglycerate kinase (COG0126; EC 2.7.2.3): PPRO_RS08445 (WP_011735584.1, 399 aa)
  (2R)-3-phosphoglycerate + ATP = (2R)-3-phospho-glyceroyl phosphate + ADP
- GpmI, Phosphoglycerate mutase, BPG-independent (COG0696; EC 5.4.2.12): PPRO_RS17960 (WP_011737415.1, 510 aa)
  (2R)-2-phosphoglycerate = (2R)-3-phosphoglycerate
- ApgM, Phosphoglycerate mutase, BPG-independent, archaeal type (COG3635; EC 5.4.2.12): PPRO_RS03790 (WP_011734718.1, 398 aa)
  (2R)-2-phosphoglycerate = (2R)-3-phosphoglycerate
- Eno, Enolase (COG0148; EC 4.2.1.11): PPRO_RS08230 (WP_011735545.1, 429 aa)
  (2R)-2-phosphoglycerate = phosphoenolpyruvate + H2O
- PykF, Pyruvate kinase (COG0469; EC 2.7.1.40): PPRO_RS09215 (WP_011735740.1, 473 aa)
  pyruvate + ATP = phosphoenolpyruvate + ADP + H(+)
Not found in this genome: Glk (COG0837), Hxk (COG5026), OxdD (COG2140), Pfk2 (COG4809), Fba1 (COG3588), FbaB (COG1830), GpmA (COG0588)
